L-cysteine biosynthesis in Nonomuraea montanisoli

Class: Amino-acid biosynthesis. Proteins placed by automatic annotation (unreviewed entries).

Sub-pathway: L-cysteine from L-homocysteine and L-serine
Step 1 of 2: cystathionine beta-synthase (EC 4.2.1.22). Genes: HTZ77_28605 (A0A7Y6IEL2)
  L-homocysteine + L-serine = L,L-cystathionine + H2O [RHEA:10112]
